L-isoleucine biosynthesis in Sharpea azabuensis

Class: Amino-acid biosynthesis. Proteins placed by automatic annotation (unreviewed entries).

Sub-pathway: 2-oxobutanoate from L-threonine
Step 1 of 1: threonine ammonia-lyase (EC 4.3.1.19). Genes: SAMN04487834_10632 (A0A1H6WBE6)
  L-threonine = 2-oxobutanoate + NH4(+) [RHEA:22108]

Sub-pathway: L-isoleucine from 2-oxobutanoate
Step 1 of 4: acetolactate synthase (EC 2.2.1.6). Genes: SAMN04487834_100530 (A0A1H6QTN0), SAMN04487834_100524 (A0A1H6QTP9)
  2 pyruvate + H(+) = (2S)-2-acetolactate + CO2 [RHEA:25249]
Step 2 of 4: ketol-acid reductoisomerase (NADP(+)) (EC 1.1.1.86); ketol-acid reductoisomerase [NAD(P)(+)] (EC 1.1.1.383). Genes: ilvC (SAMN04487834_100529, A0A1H6QTZ0)
  (2R)-2,3-dihydroxy-3-methylbutanoate + NADP(+) = (2S)-2-acetolactate + NADPH + H(+) [RHEA:22068]
  (2R,3R)-2,3-dihydroxy-3-methylpentanoate + NADP(+) = (S)-2-ethyl-2-hydroxy-3-oxobutanoate + NADPH + H(+) [RHEA:13493]
Step 3 of 4: dihydroxy-acid dehydratase (EC 4.2.1.9). Genes: ilvD (SAMN04487834_100525, A0A1H6R126)
  (2R,3R)-2,3-dihydroxy-3-methylpentanoate = (S)-3-methyl-2-oxopentanoate + H2O [RHEA:27694]
  (2R)-2,3-dihydroxy-3-methylbutanoate = 3-methyl-2-oxobutanoate + H2O [RHEA:24809]
Step 4 of 4: branched-chain-amino-acid transaminase (EC 2.6.1.42). Genes: SAMN04487834_108111 (A0A1H6X3X9)
  L-valine + 2-oxoglutarate = 3-methyl-2-oxobutanoate + L-glutamate [RHEA:24813]
  L-leucine + 2-oxoglutarate = 4-methyl-2-oxopentanoate + L-glutamate [RHEA:18321]
  L-isoleucine + 2-oxoglutarate = (S)-3-methyl-2-oxopentanoate + L-glutamate [RHEA:24801]
